Organism: Paracidovorax konjaci. Proteins placed by automatic annotation (unreviewed entries).

Member: 3-hydroxyisobutyrate dehydrogenase (EC 1.1.1.31). Genes: SAMN04489710_12314 (A0A1I1Z4R5)
  3-hydroxy-2-methylpropanoate + NAD(+) = 2-methyl-3-oxopropanoate + NADH + H(+) [RHEA:17681]

Pathway: L-valine degradation (amino-acid degradation) in Paracidovorax konjaci.
